# Cell wall organisation > pectin > homogalacturonan > biosynthesis > GAUT1:GAUT7 galacturonosyltransferase heterodimer

Organism: Arabidopsis thaliana
Source: MapMan bin assignment (PLAZA 5.0)

Cell wall organisation > pectin > homogalacturonan > biosynthesis > GAUT1:GAUT7 galacturonosyltransferase heterodimer > component GAUT1 (1):
GAUT1

Cell wall organisation > pectin > homogalacturonan > biosynthesis > GAUT1:GAUT7 galacturonosyltransferase heterodimer > component GAUT7 (1):
GAUT7

Identifier: 21.3.1.1.1
Parent bin: Cell wall organisation > pectin > homogalacturonan > biosynthesis
Child terms with annotated genes: Cell wall organisation > pectin > homogalacturonan > biosynthesis > GAUT1:GAUT7 galacturonosyltransferase heterodimer > component GAUT1 (1); Cell wall organisation > pectin > homogalacturonan > biosynthesis > GAUT1:GAUT7 galacturonosyltransferase heterodimer > component GAUT7 (1)
